Organism: Asparagus officinalis
Source: MapMan bin assignment (PLAZA 5.0)

Genes assigned to this bin (2):
- evm.TU.AsparagusV1_07.202.V1.1
- evm.TU.AsparagusV1_07.203.V1.1

MapMan bin: Protein modification > glycosylation > N-linked glycosylation > dolichol-phosphate-linked oligosaccharide precursor assembly > alpha-1,2 glucosyltransferase (ALG10)
Identifier: 18.1.1.4.11
Parent bin: Protein modification > glycosylation > N-linked glycosylation > dolichol-phosphate-linked oligosaccharide precursor assembly
